Steroid biosynthesis in Oenanthe oenanthe

Class: Lipid metabolism. Proteins placed by automatic annotation (unreviewed entries).

Other members. Genes: Cyp17a1 (OENOEN_R13748, A0A7L1DSQ2)
